Organism: Canis lupus familiaris

Receptors in cell-cell communication lists:
1. EFNB3: listed by ConnectomeDB2025; inferred from the human pair; PMID 21460838
2. ITGA2B: listed by ConnectomeDB2025; inferred from the human pair; PMID 28943410
3. ITGA3: listed by ConnectomeDB2025; inferred from the human pair; PMID 10939329
4. ITGB1: listed by ConnectomeDB2025; inferred from the human pair; PMID 10939329
5. ITGB3: listed by ConnectomeDB2025; inferred from the human pair; PMID 28943410
6. LRP8: listed by ConnectomeDB2025; inferred from the human pair; PMID 10571240, 12167620, 12670700, 12899622
7. STAB2: listed by ConnectomeDB2025; inferred from the human pair; PMID 36325910
8. VLDLR: listed by ConnectomeDB2025; inferred from the human pair; PMID 10571240, 10571241, 12899622

Ligand: RELN